Taurine Metabolism (SMP0384294)

Organism: Escherichia coli IHE3034
Category: Metabolite Pathway / Metabolic
Propagated by homology from SMP0000797

Compounds and other labels in the diagram
Aminoacetaldehyde; Oxoglutaric acid; Succinic acid; Sulfite; Taurine

Description
Taurine enters into the cytoplasm through a taurine ATP-binding cassette (ABC) transporters. Once inside, the enzyme taurine dioxygenase encourages the interaction between taurine, oxoglutaric acid and oxygen resulting in the release of succinic acid, sulfite, aminoacetaldehyde, and carbon dioxide.

References
PMID 8808933, PMID 9278503, PMID 16738553